A KEGG organism pathway
Organism: Molossus molossus (Pallas's mastiff bat) (Eukaryotes > Animals > Mammals > Chiroptera)
The steps and any description are KEGG's general ones. This genome's genes are matched to them by orthology.

## Reaction sequence 1
Step 1: (6Z,9Z,12Z,15Z,18Z,21Z)-Tetracosahexaenoyl-CoA => (2E,6Z,9Z,12Z,15Z,18Z,21Z)-Tetracosaheptaenoyl-CoA. (6Z,9Z,12Z,15Z,18Z,21Z)-Tetracosahexaenoyl-CoA + Oxygen <=> (2E,6Z,9Z,12Z,15Z,18Z,21Z)-Tetracosaheptaenoyl-CoA + Hydrogen peroxide (R07934, EC 1.3.3.6). Catalysed by acyl-CoA oxidase: ACOX1 (118634037), ACOX3 (118637030).
Step 2: (2E,6Z,9Z,12Z,15Z,18Z,21Z)-Tetracosaheptaenoyl-CoA => (3R,6Z,9Z,12Z,15Z,18Z,21Z)-3-Hydroxytetracosahexaenoyl-CoA. (3R,6Z,9Z,12Z,15Z,18Z,21Z)-3-Hydroxytetracosahexaenoyl-CoA <=> (2E,6Z,9Z,12Z,15Z,18Z,21Z)-Tetracosaheptaenoyl-CoA + H2O (R07935, EC 4.2.1.119). Catalysed by (3R)-3-hydroxyacyl-CoA dehydrogenase / 3a,7a,12a-trihydroxy-5b-cholest-24-enoyl-CoA hydratase / enoyl-CoA hydratase 2: HSD17B4 (118642891).
Step 3: (3R,6Z,9Z,12Z,15Z,18Z,21Z)-3-Hydroxytetracosahexaenoyl-CoA => (6Z,9Z,12Z,15Z,18Z,21Z)-3-Oxotetracosahexaenoyl-CoA. (3R,6Z,9Z,12Z,15Z,18Z,21Z)-3-Hydroxytetracosahexaenoyl-CoA + NAD+ <=> (6Z,9Z,12Z,15Z,18Z,21Z)-3-Oxotetracosahexaenoyl-CoA + NADH + H+ (R07936, EC 1.1.1.-). Catalysed by (3R)-3-hydroxyacyl-CoA dehydrogenase / 3a,7a,12a-trihydroxy-5b-cholest-24-enoyl-CoA hydratase / enoyl-CoA hydratase 2: HSD17B4.
Step 4: (6Z,9Z,12Z,15Z,18Z,21Z)-3-Oxotetracosahexaenoyl-CoA => (4Z,7Z,10Z,13Z,16Z,19Z)-Docosahexaenoyl-CoA. (4Z,7Z,10Z,13Z,16Z,19Z)-Docosahexaenoyl-CoA + Acetyl-CoA <=> CoA + (6Z,9Z,12Z,15Z,18Z,21Z)-3-Oxotetracosahexaenoyl-CoA (R07937, EC 2.3.1.16, 2.3.1.176). Catalysed by acetyl-CoA acyltransferase 1: ACAA1 (118633338); sterol carrier protein 2: SCP2 (118626868).
Step 5: New starting compound: (6Z,9Z,12Z,15Z,18Z)-Tetracosapentaenoyl-CoA => (2E,6Z,9Z,12Z,15Z,18Z)-Tetracosahexaenoyl-CoA. (6Z,9Z,12Z,15Z,18Z)-Tetracosapentaenoyl-CoA + Oxygen <=> (2E,6Z,9Z,12Z,15Z,18Z)-Tetracosahexaenoyl-CoA + Hydrogen peroxide (R07950, EC 1.3.3.6). Catalysed by acyl-CoA oxidase: ACOX1, ACOX3.
Step 6: (2E,6Z,9Z,12Z,15Z,18Z)-Tetracosahexaenoyl-CoA => (3R,6Z,9Z,12Z,15Z,18Z)-3-Hydroxytetracosapentaenoyl-CoA. (3R,6Z,9Z,12Z,15Z,18Z)-3-Hydroxytetracosapentaenoyl-CoA <=> (2E,6Z,9Z,12Z,15Z,18Z)-Tetracosahexaenoyl-CoA + H2O (R07951, EC 4.2.1.119). Catalysed by (3R)-3-hydroxyacyl-CoA dehydrogenase / 3a,7a,12a-trihydroxy-5b-cholest-24-enoyl-CoA hydratase / enoyl-CoA hydratase 2: HSD17B4.
Step 7: (3R,6Z,9Z,12Z,15Z,18Z)-3-Hydroxytetracosapentaenoyl-CoA => (6Z,9Z,12Z,15Z,18Z)-3-Oxotetracosapentaenoyl-CoA. (3R,6Z,9Z,12Z,15Z,18Z)-3-Hydroxytetracosapentaenoyl-CoA + NAD+ <=> (6Z,9Z,12Z,15Z,18Z)-3-Oxotetracosapentaenoyl-CoA + NADH + H+ (R07952, EC 1.1.1.-). Catalysed by (3R)-3-hydroxyacyl-CoA dehydrogenase / 3a,7a,12a-trihydroxy-5b-cholest-24-enoyl-CoA hydratase / enoyl-CoA hydratase 2: HSD17B4.
Step 8: (6Z,9Z,12Z,15Z,18Z)-3-Oxotetracosapentaenoyl-CoA => (4Z,7Z,10Z,13Z,16Z)-Docosapentaenoyl-CoA. (4Z,7Z,10Z,13Z,16Z)-Docosapentaenoyl-CoA + Acetyl-CoA <=> CoA + (6Z,9Z,12Z,15Z,18Z)-3-Oxotetracosapentaenoyl-CoA (R07953, EC 2.3.1.16, 2.3.1.176). Catalysed by acetyl-CoA acyltransferase 1: ACAA1; sterol carrier protein 2: SCP2.

## Further reactions
* (4Z,7Z,10Z,13Z,16Z,19Z)-Docosahexaenoyl-CoA => (4Z,7Z,10Z,13Z,16Z,19Z)-Docosahexaenoic acid. (4Z,7Z,10Z,13Z,16Z,19Z)-Docosahexaenoyl-CoA + H2O <=> CoA + (4Z,7Z,10Z,13Z,16Z,19Z)-Docosahexaenoic acid (R08180, EC 3.1.2.2). Catalysed by acyl-coenzyme A thioesterase 1/2/4: 118619288, 118642303, ACOT4 (118638024).
* Palmitoyl-CoA => Hexadecanoic acid. Palmitoyl-CoA + H2O <=> CoA + Hexadecanoic acid (R01274, EC 3.1.2.2). Catalysed by acyl-coenzyme A thioesterase 1/2/4: 118619288, 118642303, ACOT4; acyl-coenzyme A thioesterase 7: ACOT7 (118626629).
* Palmitoyl-CoA => 3-Oxostearoyl-CoA + CO2 + CoA. Malonyl-CoA + Palmitoyl-CoA <=> 3-Oxostearoyl-CoA + CoA + CO2 (R07758, EC 2.3.1.199). Catalysed by elongation of very long chain fatty acids protein 6: ELOVL6 (118639755).
* 3-Oxostearoyl-CoA + NADPH + H+ => NADP+ + 3-Hydroxyoctadecanoyl-CoA. 3-Oxostearoyl-CoA + NADPH + H+ <=> 3-Hydroxyoctadecanoyl-CoA + NADP+ (R07759, EC 1.1.1.330). Catalysed by 17beta-estradiol 17-dehydrogenase / very-long-chain 3-oxoacyl-CoA reductase: HSD17B12 (118627767).
* 3-Hydroxyoctadecanoyl-CoA => (2E)-Octadecenoyl-CoA. 3-Hydroxyoctadecanoyl-CoA <=> (2E)-Octadecenoyl-CoA + H2O (R07760, EC 4.2.1.134). Catalysed by very-long-chain (3R)-3-hydroxyacyl-CoA dehydratase: HACD2 (118617375), HACD4 (118629574), HACD3 (118643233), HACD1 (118637851).
* NADPH + H+ + (2E)-Octadecenoyl-CoA => Stearoyl-CoA. (2E)-Octadecenoyl-CoA + NADPH + H+ <=> Stearoyl-CoA + NADP+ (R07761, EC 1.3.1.93). Catalysed by very-long-chain enoyl-CoA reductase: TECR (118615910).
* Stearoyl-CoA => Oleoyl-CoA. Stearoyl-CoA + 2 Ferrocytochrome b5 + Oxygen + 2 H+ <=> Oleoyl-CoA + 2 Ferricytochrome b5 + 2 H2O (R02222, EC 1.14.19.1). Catalysed by stearoyl-CoA desaturase (Delta-9 desaturase): SCD (118632753), SCD5 (118638017).
* Oleoyl-CoA => (9Z)-Octadecenoic acid. Oleoyl-CoA + H2O <=> CoA + (9Z)-Octadecenoic acid (R08176, EC 3.1.2.2). Catalysed by acyl-coenzyme A thioesterase 1/2/4: 118619288, 118642303, ACOT4; acyl-coenzyme A thioesterase 7: ACOT7.
* Linoleoyl-CoA => gamma-Linolenoyl-CoA. Linoleoyl-CoA + 2 Ferrocytochrome b5 + Oxygen + 2 H+ <=> gamma-Linolenoyl-CoA + 2 Ferricytochrome b5 + 2 H2O (R03814, EC 1.14.19.3). Catalysed by acyl-CoA 6-desaturase (Delta-6 desaturase): FADS2 (118627539).
* gamma-Linolenoyl-CoA => (6Z,9Z,12Z)-Octadecatrienoic acid. gamma-Linolenoyl-CoA + H2O <=> CoA + (6Z,9Z,12Z)-Octadecatrienoic acid (R08181, EC 3.1.2.2). Catalysed by acyl-coenzyme A thioesterase 1/2/4: 118619288, 118642303, ACOT4; acyl-coenzyme A thioesterase 7: ACOT7.
* Linoleoyl-CoA => Linoleate. Linoleoyl-CoA + H2O <=> CoA + Linoleate (R08177, EC 3.1.2.2). Catalysed by acyl-coenzyme A thioesterase 1/2/4: 118619288, 118642303, ACOT4; acyl-coenzyme A thioesterase 7: ACOT7.
* (9Z,12Z,15Z)-Octadecatrienoyl-CoA => (6Z,9Z,12Z,15Z)-Octadecatetraenoyl-CoA. (9Z,12Z,15Z)-Octadecatrienoyl-CoA + 2 Ferrocytochrome b5 + Oxygen + 2 H+ <=> (6Z,9Z,12Z,15Z)-Octadecatetraenoyl-CoA + 2 Ferricytochrome b5 + 2 H2O (R07933, EC 1.14.19.3). Catalysed by acyl-CoA 6-desaturase (Delta-6 desaturase): FADS2.
* (9Z,12Z,15Z)-Octadecatrienoyl-CoA => (9Z,12Z,15Z)-Octadecatrienoic acid. (9Z,12Z,15Z)-Octadecatrienoyl-CoA + H2O <=> CoA + (9Z,12Z,15Z)-Octadecatrienoic acid (R08178, EC 3.1.2.2). Catalysed by acyl-coenzyme A thioesterase 1/2/4: 118619288, 118642303, ACOT4; acyl-coenzyme A thioesterase 7: ACOT7.
* Oleoyl-CoA => (6Z,9Z)-Octadecadienoyl-CoA. Oleoyl-CoA + 2 Ferrocytochrome b5 + Oxygen + 2 H+ <=> (6Z,9Z)-Octadecadienoyl-CoA + 2 Ferricytochrome b5 + 2 H2O (R12167, EC 1.14.19.3). Catalysed by acyl-CoA 6-desaturase (Delta-6 desaturase): FADS2.
* Stearoyl-CoA => Octadecanoic acid. Stearoyl-CoA + H2O <=> CoA + Octadecanoic acid (R08174, EC 3.1.2.2). Catalysed by acyl-coenzyme A thioesterase 1/2/4: 118619288, 118642303, ACOT4; acyl-coenzyme A thioesterase 7: ACOT7.
* Eicosanoyl-CoA => Icosanoic acid. Eicosanoyl-CoA + H2O <=> CoA + Icosanoic acid (R08175, EC 3.1.2.2). Catalysed by acyl-coenzyme A thioesterase 1/2/4: 118619288, 118642303, ACOT4.
* (9Z,12Z,15Z,18Z,21Z)-Tetracosapentaenoyl-CoA => (6Z,9Z,12Z,15Z,18Z,21Z)-Tetracosahexaenoyl-CoA. (9Z,12Z,15Z,18Z,21Z)-Tetracosapentaenoyl-CoA + 2 Ferrocytochrome b5 + Oxygen + 2 H+ <=> (6Z,9Z,12Z,15Z,18Z,21Z)-Tetracosahexaenoyl-CoA + 2 Ferricytochrome b5 + 2 H2O (R11110, EC 1.14.19.3). Catalysed by acyl-CoA 6-desaturase (Delta-6 desaturase): FADS2.
* (9Z,12Z,15Z,18Z)-Tetracosatetraenoyl-CoA => (6Z,9Z,12Z,15Z,18Z)-Tetracosapentaenoyl-CoA. (9Z,12Z,15Z,18Z)-Tetracosatetraenoyl-CoA + 2 Ferrocytochrome b5 + Oxygen + 2 H+ <=> (6Z,9Z,12Z,15Z,18Z)-Tetracosapentaenoyl-CoA + 2 Ferricytochrome b5 + 2 H2O (R11111, EC 1.14.19.3). Catalysed by acyl-CoA 6-desaturase (Delta-6 desaturase): FADS2.
* Icosenoyl-CoA => (8Z,11Z)-Icosadienoyl-CoA. Icosenoyl-CoA + 2 Ferrocytochrome b5 + Oxygen + 2 H+ <=> (8Z,11Z)-Icosadienoyl-CoA + 2 Ferricytochrome b5 + 2 H2O (R12168, EC 1.14.19.3). Catalysed by acyl-CoA 6-desaturase (Delta-6 desaturase): FADS2.
* (8Z,11Z)-Icosadienoyl-CoA => (5Z,8Z,11Z)-Icosatrienoyl-CoA. (8Z,11Z)-Icosadienoyl-CoA + 2 Ferrocytochrome b5 + Oxygen + 2 H+ <=> (5Z,8Z,11Z)-Icosatrienoyl-CoA + 2 Ferricytochrome b5 + 2 H2O (R12169, EC 1.14.19.44). Catalysed by acyl-CoA (8-3)-desaturase (Delta-5 desaturase): FADS1 (118627540).
* (11Z,14Z,17Z)-Icosatrienoyl-CoA => (8Z,11Z,14Z,17Z)-Icosatetraenoyl-CoA. (11Z,14Z,17Z)-Icosatrienoyl-CoA + 2 Ferrocytochrome b5 + Oxygen + 2 H+ <=> (8Z,11Z,14Z,17Z)-Icosatetraenoyl-CoA + 2 Ferricytochrome b5 + 2 H2O (R12170, EC 1.14.19.3). Catalysed by acyl-CoA 6-desaturase (Delta-6 desaturase): FADS2.
* (8Z,11Z,14Z,17Z)-Icosatetraenoyl-CoA => (5Z,8Z,11Z,14Z,17Z)-Icosapentaenoyl-CoA. (8Z,11Z,14Z,17Z)-Icosatetraenoyl-CoA + 2 Ferrocytochrome b5 + Oxygen + 2 H+ <=> (5Z,8Z,11Z,14Z,17Z)-Icosapentaenoyl-CoA + 2 Ferricytochrome b5 + 2 H2O (R11060, EC 1.14.19.44). Catalysed by acyl-CoA (8-3)-desaturase (Delta-5 desaturase): FADS1.
* (5Z,8Z,11Z,14Z,17Z)-Icosapentaenoyl-CoA => (5Z,8Z,11Z,14Z,17Z)-Icosapentaenoic acid. (5Z,8Z,11Z,14Z,17Z)-Icosapentaenoyl-CoA + H2O <=> CoA + (5Z,8Z,11Z,14Z,17Z)-Icosapentaenoic acid (R08179, EC 3.1.2.2). Catalysed by acyl-coenzyme A thioesterase 1/2/4: 118619288, 118642303, ACOT4.
* (11Z,14Z)-Icosadienoyl-CoA => 8,11,14-Eicosatrienoyl-CoA. (11Z,14Z)-Icosadienoyl-CoA + 2 Ferrocytochrome b5 + Oxygen + 2 H+ <=> 8,11,14-Eicosatrienoyl-CoA + 2 Ferricytochrome b5 + 2 H2O (R12171, EC 1.14.19.3). Catalysed by acyl-CoA 6-desaturase (Delta-6 desaturase): FADS2.
* 8,11,14-Eicosatrienoyl-CoA => Dihomo-gamma-linolenate. 8,11,14-Eicosatrienoyl-CoA + H2O <=> CoA + Dihomo-gamma-linolenate (R08182, EC 3.1.2.2). Catalysed by acyl-coenzyme A thioesterase 1/2/4: 118619288, 118642303, ACOT4.
* 8,11,14-Eicosatrienoyl-CoA => Arachidonyl-CoA. 8,11,14-Eicosatrienoyl-CoA + 2 Ferrocytochrome b5 + Oxygen + 2 H+ <=> Arachidonyl-CoA + 2 Ferricytochrome b5 + 2 H2O (R11059, EC 1.14.19.44). Catalysed by acyl-CoA (8-3)-desaturase (Delta-5 desaturase): FADS1.
* Arachidonyl-CoA => Arachidonate. Arachidonyl-CoA + H2O <=> CoA + Arachidonate (R08183, EC 3.1.2.2). Catalysed by acyl-coenzyme A thioesterase 1/2/4: 118619288, 118642303, ACOT4.
* Palmitoyl-CoA => Sapienoyl-CoA. Palmitoyl-CoA + 2 Ferrocytochrome b5 + Oxygen + 2 H+ <=> Sapienoyl-CoA + 2 Ferricytochrome b5 + 2 H2O (R12172, EC 1.14.19.3). Catalysed by acyl-CoA 6-desaturase (Delta-6 desaturase): FADS2.
* Palmitoyl-CoA => Palmitoleoyl-CoA. Palmitoyl-CoA + 2 Ferrocytochrome b5 + Oxygen + 2 H+ <=> Palmitoleoyl-CoA + 2 Ferricytochrome b5 + 2 H2O (R12173, EC 1.14.19.1). Catalysed by stearoyl-CoA desaturase (Delta-9 desaturase): SCD, SCD5.

## Other genes on the map
* ELOVL1 (118626606): elongation of very long chain fatty acids protein 1 [K10247; EC 2.3.1.199]
* ELOVL2 (118626259): elongation of very long chain fatty acids protein 2 [K10205; EC 2.3.1.199]
* ELOVL3 (118632504): elongation of very long chain fatty acids protein 3 [K10248; EC 2.3.1.199]
* ELOVL4 (118621972): elongation of very long chain fatty acids protein 4 [K10249; EC 2.3.1.199]
* ELOVL5 (118621131): elongation of very long chain fatty acids protein 5 [K10244; EC 2.3.1.199]
* ELOVL7 (118641973): elongation of very long chain fatty acids protein 7 [K10250; EC 2.3.1.199]
* BAAT (118629687): bile acid-CoA:amino acid N-acyltransferase isoform X1 [K00659; EC 2.3.1.65, 3.1.2.27, 3.1.2.2]

This pathway is Biosynthesis of unsaturated fatty acids - Molossus molossus (Pallas's mastiff bat).
KEGG pathway mmf01040
Class: Metabolism > Lipid metabolism

## Modules complete in this genome
* Fatty acid elongation in endoplasmic reticulum (M00415)
* beta-Oxidation, peroxisome, VLCFA (M00861)
